Cofactor and Prosthetic Group Biosynthesis in Pseudoruegeria aquimaris CECT 7680
Subsystem of EMBL GEMs Pseudoruegeria aquimaris CECT 7680, a genome-scale metabolic model of Pseudoruegeria aquimaris CECT 7680. It holds 136 reactions and 107 genes.
The model file names no subsystems; reactions are grouped by the subsystem or pathway that their identifiers have in BiGG, VMH, KEGG or MetaCyc, so a group may be only a fragment of its pathway.

- Chorismate + L-Glutamine => 4-amino-4-deoxychorismate + L-Glutamate in the cytosol. 4-amino-4-deoxychorismate synthase (EC 2.6.1.85), encoded by WP_085868712.1.
- 4-amino-4-deoxychorismate => 4-Aminobenzoate + H+ + Pyruvate in the cytosol. 4-aminobenzoate synthase (EC 4.1.3.38), encoded by WP_085867372.1 or WP_085868712.1.
- 4-Aminobenzoate + 6-hydroxymethyl-dihydropterin pyrophosphate => Dihydropteroate + Diphosphate in the cytosol. Dihydropteroate synthase (EC 2.5.1.15), encoded by WP_085868606.1.
- ATP + Dihydropteroate + L-Glutamate => ADP + 7,8-Dihydrofolate + H+ + Phosphate in the cytosol. Dihydrofolate synthase (EC 6.3.2.17), encoded by WP_085868359.1.
- 7,8-Dihydrofolate + H+ + Nicotinamide adenine dinucleotide phosphate - reduced <=> Nicotinamide adenine dinucleotide phosphate + 5,6,7,8-Tetrahydrofolate in the cytosol. Dihydrofolate reductase (EC 1.5.1.3), no gene assigned.
- Glyceraldehyde 3-phosphate + H+ + Pyruvate => CO2 + 1-deoxy-D-xylulose 5-phosphate in the cytosol. 1-deoxy-D-xylulose 5-phosphate synthase (EC 2.2.1.7), encoded by WP_085869737.1.
- 1-deoxy-D-xylulose 5-phosphate + H+ + Nicotinamide adenine dinucleotide phosphate - reduced => 2-C-methyl-D-erythritol 4-phosphate + Nicotinamide adenine dinucleotide phosphate in the cytosol. 1-deoxy-D-xylulose reductoisomerase (EC 1.1.1.267), encoded by WP_085868170.1.
- 2-C-methyl-D-erythritol 4-phosphate + CTP + H+ => 4-(cytidine 5'-diphospho)-2-C-methyl-D-erythritol + Diphosphate in the cytosol. 2-C-methyl-D-erythritol 4-phosphate cytidylyltransferase (EC 2.7.7.60), no gene assigned.
- 4-(cytidine 5'-diphospho)-2-C-methyl-D-erythritol + ATP => 2-phospho-4-(cytidine 5'-diphospho)-2-C-methyl-D-erythritol + ADP + H+ in the cytosol. 4-(cytidine 5'-diphospho)-2-C-methyl-D-erythritol kinase (EC 2.7.1.148), encoded by WP_085870061.1.
- 2-phospho-4-(cytidine 5'-diphospho)-2-C-methyl-D-erythritol => 2-C-methyl-D-erythritol 2,4-cyclodiphosphate + CMP in the cytosol. 2-C-methyl-D-erythritol 2,4-cyclodiphosphate synthase (EC 4.6.1.12), encoded by WP_085867203.1.
- 2-C-methyl-D-erythritol 2,4-cyclodiphosphate + Nicotinamide adenine dinucleotide - reduced => 1-hydroxy-2-methyl-2-(E)-butenyl 4-diphosphate + H2O + Nicotinamide adenine dinucleotide in the cytosol. 2C-methyl-D-erythritol 2,4 cyclodiphosphate dehydratase, encoded by WP_085866747.1.
- H+ + 1-hydroxy-2-methyl-2-(E)-butenyl 4-diphosphate + Nicotinamide adenine dinucleotide - reduced => Dimethylallyl diphosphate + H2O + Nicotinamide adenine dinucleotide in the cytosol. 1-hydroxy-2-methyl-2-(E)-butenyl 4-diphosphate reductase (dmpp) (EC 1.17.1.2), encoded by WP_085867986.1 or WP_085869903.1.
- Dimethylallyl diphosphate + Isopentenyl diphosphate => Geranyl diphosphate + Diphosphate in the cytosol. Dimethylallyltranstransferase (EC 2.5.1.1), encoded by WP_085869736.1 or WP_085870062.1.
- Geranyl diphosphate + Isopentenyl diphosphate => Farnesyl diphosphate + Diphosphate in the cytosol. Geranyltranstransferase (EC 2.5.1.10), encoded by WP_085869736.1 or WP_085870062.1.
- Farnesyl diphosphate + H2O + Protoheme => Heme O + Diphosphate in the cytosol. Heme O synthase (EC 2.5.1.-), encoded by WP_085869581.1.
- Farnesyl diphosphate + 5 Isopentenyl diphosphate => All-trans-Octaprenyl diphosphate + 5 Diphosphate in the cytosol. Octaprenyl pyrophosphate synthase (EC 2.5.1.90), encoded by WP_085870062.1.
- 1,4-Dihydroxy-2-naphthoate + All-trans-Octaprenyl diphosphate => 2-Demethylmenaquinone 8 + CO2 + H+ + Diphosphate in the cytosol. 1,4-dihydroxy-2-naphthoate octaprenyltransferase, no gene assigned.
- 2-Demethylmenaquinone 8 + S-Adenosyl-L-methionine => S-Adenosyl-L-homocysteine + H+ + Menaquinone 8 in the cytosol. S-adenosylmethione:2-demethylmenaquinone methyltransferase, encoded by WP_085867542.1 or WP_085869719.1.
- L-Aspartate + Menaquinone 8 => H+ + Iminoaspartate + Menaquinol 8 in the cytosol. L-aspartate oxidase, encoded by WP_085868014.1.
- Dihydroxyacetone phosphate + Iminoaspartate => 2 H2O + Phosphate + Quinolinate in the cytosol. Quinolinate synthase (EC 2.5.1.72), encoded by WP_085868015.1.
- 2 H+ + 5-Phospho-alpha-D-ribose 1-diphosphate + Quinolinate => CO2 + Nicotinate D-ribonucleotide + Diphosphate in the cytosol. Nicotinate-nucleotide diphosphorylase (carboxylating) (EC 2.4.2.19), encoded by WP_085868013.1.
- 4-Hydroxybenzoate + All-trans-Octaprenyl diphosphate => 3-Octaprenyl-4-hydroxybenzoate + Diphosphate in the cytosol. Hydroxybenzoate octaprenyltransferase (EC 2.5.1.39), encoded by WP_085869800.1.
- 3-Octaprenyl-4-hydroxybenzoate + H+ => 2-Octaprenylphenol + CO2 in the cytosol. Octaprenyl-hydroxybenzoate decarboxylase (EC 4.1.1.98), no gene assigned.
- 2-Octaprenylphenol + 0.5 O2 => 2-Octaprenyl-6-hydroxyphenol in the cytosol. 2-Octaprenylphenol hydroxylase, encoded by WP_085867543.1.
- Farnesyl diphosphate + 8 Isopentenyl diphosphate => 8 Diphosphate + Undecaprenyl diphosphate in the cytosol. Undecaprenyl diphosphate synthase (EC 2.5.1, 2.5.1.31, 2.5.1.), encoded by WP_085868172.1.
- H+ + 1-hydroxy-2-methyl-2-(E)-butenyl 4-diphosphate + Nicotinamide adenine dinucleotide - reduced => H2O + Isopentenyl diphosphate + Nicotinamide adenine dinucleotide in the cytosol. 1-hydroxy-2-methyl-2-(E)-butenyl 4-diphosphate reductase (ipdp) (EC 1.17.1.2), encoded by WP_085867986.1 or WP_085869903.1.
- 1-deoxy-D-xylulose 5-phosphate + Nicotinamide adenine dinucleotide + O-Phospho-4-hydroxy-L-threonine => CO2 + H+ + 2 H2O + Nicotinamide adenine dinucleotide - reduced + Pyridoxine 5'-phosphate + Phosphate in the cytosol. Pyridoxine 5'-phosphate synthase, no gene assigned.
- O2 + Pyridoxine 5'-phosphate => Hydrogen peroxide + Pyridoxal 5'-phosphate in the cytosol. Pyridoxine 5'-phosphate oxidase (EC 1.4.3.5), encoded by WP_085866842.1.
- D-Alanine + Pyridoxal 5'-phosphate => Pyridoxamine 5'-phosphate + Pyruvate in the cytosol. D-alanine transaminase, encoded by WP_085868585.1.
- H2O + Pyridoxamine 5'-phosphate => Phosphate + Pyridoxamine in the cytosol. Hypothetical enyme (EC 3.1.3.74), encoded by WP_085868942.1.
- H2O + O2 + Pyridoxamine 5'-phosphate => Hydrogen peroxide + Ammonium + Pyridoxal 5'-phosphate in the cytosol. Pyridoxamine 5'-phosphate oxidase (EC 1.4.3.5), encoded by WP_085866842.1.
- L-Alanine + Pyridoxal 5'-phosphate => Pyridoxamine 5'-phosphate + Pyruvate in the cytosol. Alanine transaminase, encoded by WP_085868585.1.
- H2O + Pyridoxal 5'-phosphate => Phosphate + Pyridoxal in the cytosol. Pyridoxal 5-phosphate phosphatase (EC 3.1.3.74), encoded by WP_085868942.1.
- ATP + Pyridoxal => ADP + H+ + Pyridoxal 5'-phosphate in the cytosol. Pyridoxal kinase (EC 2.7.1.35), no gene assigned.
- H2O + Pyridoxine 5'-phosphate => Phosphate + Pyridoxine in the cytosol. Pyridoxine 5-phosphate phosphatase (EC 3.1.3.74), encoded by WP_085868942.1.
- ATP + L-Cysteine + L-Glutamate => ADP + Gamma-L-Glutamyl-L-cysteine + H+ + Phosphate in the cytosol. Gamma-glutamylcysteine synthetase (EC 6.3.2.2), no gene assigned.
- ATP + Gamma-L-Glutamyl-L-cysteine + Glycine => ADP + Reduced glutathione + H+ + Phosphate in the cytosol. Glutathione synthetase (EC 6.3.2.3), encoded by WP_085868886.1.
- Formaldehyde + Reduced glutathione <=> Hydroxymethylglutathione in the cytosol. Formaldehyde glutathione ligase (spontaneous) (EC 4.4.1.22), spontaneous (no gene).
- Hydroxymethylglutathione + Nicotinamide adenine dinucleotide <=> S-Formylglutathione + H+ + Nicotinamide adenine dinucleotide - reduced in the cytosol. Formaldehyde dehydrogenase (EC 1.1.1, 1.1.1.284), encoded by WP_085869074.1.
- S-Formylglutathione + H2O => Formate + Reduced glutathione + H+ in the cytosol. S-Formylglutathione hydralase (EC 3.1.2.12), encoded by WP_085869068.1.
- Oxidized glutathione + H+ + Nicotinamide adenine dinucleotide phosphate - reduced <=> 2 Reduced glutathione + Nicotinamide adenine dinucleotide phosphate in the cytosol. Glutathione oxidoreductase (EC 1.8.1.7), encoded by WP_008335974.1 or WP_085867076.1.
- ATP + L-Glutamate + TRNA (Glu) => AMP + L-Glutamyl-tRNA(Glu) + Diphosphate in the cytosol. Glutamyl-tRNA synthetase (EC 6.1.1.24), encoded by WP_085866615.1 or WP_085866982.1 or WP_085868603.1.
- L-Glutamyl-tRNA(Glu) + H+ + Nicotinamide adenine dinucleotide phosphate - reduced => L-Glutamate 1-semialdehyde + Nicotinamide adenine dinucleotide phosphate + TRNA (Glu) in the cytosol. Glutamyl-tRNA reductase (EC 1.2.1.70), no gene assigned.
- L-Glutamate 1-semialdehyde <=> 5-Amino-4-oxopentanoate in the cytosol. Glutamate-1-semialdehyde aminotransferase (EC 5.4.3.8), no gene assigned.
- 2 5-Amino-4-oxopentanoate => H+ + 2 H2O + Porphobilinogen in the cytosol. Porphobilinogen synthase (EC 4.2.1.24), encoded by WP_085867191.1.
- H2O + 4 Porphobilinogen => Hydroxymethylbilane + 4 Ammonium in the cytosol. Hydroxymethylbilane synthase (EC 4.3.1.8), encoded by WP_085869129.1.
- Hydroxymethylbilane => H2O + Uroporphyrinogen III in the cytosol. Uroporphyrinogen-III synthase (EC 4.2.1.75), encoded by WP_085866689.1.
- 2 S-Adenosyl-L-methionine + Uroporphyrinogen III => 2 S-Adenosyl-L-homocysteine + Dihydrosirohydrochlorin + H+ in the cytosol. Uroporphyrinogen methyltransferase (EC 2.1.1.107), encoded by WP_085866689.1 or WP_085867529.1.
- Dihydrosirohydrochlorin + Nicotinamide adenine dinucleotide => H+ + Nicotinamide adenine dinucleotide - reduced + Sirohydrochlorin in the cytosol. Sirohydrochlorin dehydrogenase (NAD) (EC 1.3.1.76), encoded by WP_085867529.1.
- Fe2+ + Sirohydrochlorin => 3 H+ + Siroheme in the cytosol. Sirohydrochlorin ferrochelatase (EC 4.99.1.4), encoded by WP_085867529.1.
- 4 H+ + Uroporphyrinogen III => 4 CO2 + Coproporphyrinogen III in the cytosol. Uroporphyrinogen decarboxylase (uroporphyrinogen III) (EC 4.1.1.37), encoded by WP_085869128.1.
- Coproporphyrinogen III + 2 H+ + O2 => 2 CO2 + 2 H2O + Protoporphyrinogen IX in the cytosol. Coproporphyrinogen oxidase (O2 required) (EC 1.3.3.3), encoded by WP_085868577.1.
- 1.5 O2 + Protoporphyrinogen IX => 3 H2O + Protoporphyrin in the cytosol. Protoporphyrinogen oxidase (aerobic) (EC 1.3.3.4), encoded by WP_085866712.1 or WP_085867587.1 or WP_085870006.1.
- Fe2+ + Protoporphyrin => 2 H+ + Protoheme in the cytosol. Ferrochelatase (EC 4.99.1.1), encoded by WP_085867617.1.
- 2 S-Adenosyl-L-methionine + Coproporphyrinogen III => 2 CO2 + 2 5'-Deoxyadenosine + 2 L-Methionine + Protoporphyrinogen IX in the cytosol. Oxygen Independent coproporphyrinogen-III oxidase (EC 1.3.99.22), encoded by WP_085867594.1 or WP_085869139.1.
- 5'-Deoxyadenosine + H2O => 5'-deoxyribose + Adenine in the cytosol. 5'-deoxyadenosine nuclosidase, no gene assigned.
- L-Glutamate + 2-Oxo-3-hydroxy-4-phosphobutanoate <=> 2-Oxoglutarate + O-Phospho-4-hydroxy-L-threonine in the cytosol. O-Phospho-4-hydroxy-L-threonine:2-oxoglutarate aminotransferase (EC 2.6.1.52), no gene assigned.
- H2O + O-Phospho-4-hydroxy-L-threonine => 4-Hydroxy-L-threonine + Phosphate in the cytosol. 4-Hydroxy-L-threonine synthase (EC 4.2.3.1), encoded by WP_085869576.1.
- 4-Hydroxy-L-threonine + ATP => ADP + H+ + O-Phospho-4-hydroxy-L-threonine in the cytosol. 4-Hydroxy-L-threonine kinase (EC 2.7.1), no gene assigned.
- 2-Demethylmenaquinol 8 + S-Adenosyl-L-methionine => S-Adenosyl-L-homocysteine + H+ + Menaquinol 8 in the cytosol. S-adenosylmethione:2-demthylmenaquinole methyltransferase (menaquinone 8) (EC 2.1.1.163), encoded by WP_085867542.1 or WP_085868780.1.
- L-Aspartate + H+ => Beta-Alanine + CO2 in the cytosol. Aspartate 1-decarboxylase (EC 4.1.1.15), encoded by WP_085868616.1.
- Beta-Alanine + ATP + (R)-Pantoate => AMP + H+ + (R)-Pantothenate + Diphosphate in the cytosol. Pantothenate synthase (EC 6.3.2.1), encoded by WP_085868866.1.
- ATP + (R)-Pantothenate => D-4'-Phosphopantothenate + ADP + H+ in the cytosol. Pantothenate kinase (EC 2.7.1.33), encoded by WP_085868814.1.
- D-4'-Phosphopantothenate + CTP + L-Cysteine => N-((R)-4-Phosphopantothenoyl)-L-cysteine + CMP + H+ + Diphosphate in the cytosol. Phosphopantothenate-cysteine ligase (EC 6.3.2.5), encoded by WP_085868878.1.
- N-((R)-4-Phosphopantothenoyl)-L-cysteine + H+ => CO2 + Pantetheine 4'-phosphate in the cytosol. Phosphopantothenoylcysteine decarboxylase (EC 4.1.1.36), encoded by WP_085868878.1.
- ATP + H+ + Pantetheine 4'-phosphate => Dephospho-CoA + Diphosphate in the cytosol. Pantetheine-phosphate adenylyltransferase (EC 2.7.7.3), encoded by WP_085866719.1.
- ATP + Dephospho-CoA => ADP + Coenzyme A + H+ in the cytosol. Dephospho-CoA kinase (EC 2.7.1.24), encoded by WP_085867584.1.
- L-Aspartate + Ubiquinone-8 => H+ + Iminoaspartate + Ubiquinol-8 in the cytosol. L-aspartate oxidase, encoded by WP_085868014.1.
- L-Aspartate + Fumarate => H+ + Iminoaspartate + Succinate in the cytosol. L-aspartate oxidase (EC 1.5.99), encoded by WP_085868014.1.
- L-Aspartate + O2 => H+ + Hydrogen peroxide + Iminoaspartate in the cytosol. L-aspartate oxidase (EC 1.4.3.16), encoded by WP_085868014.1.
- L-Cysteine + Dethiobiotin => L-Alanine + Biotin + 2 H+ in the cytosol. Biotin synthase (ala-L producing), encoded by WP_085868485.1.
- Dethiobiotin + 2 Sulfur <=> Biotin + Hydrogen sulfide in the cytosol. Biotin synthase (EC 2.8.1.6), no gene assigned.
- S-Adenosyl-L-methionine + Dethiobiotin + Sulfur => Biotin + 5'-Deoxyadenosine + H+ + L-Methionine in the cytosol. Biotin synthase (EC 2.8.1.6), encoded by WP_085868485.1.
- GTP + H2O => Cyclic pyranopterin monophosphate + Diphosphate in the cytosol. Cyclic pyranopterin monophosphate synthase (EC 4.1.99.18), encoded by WP_085867774.1 and WP_085868600.1.
- Cyclic pyranopterin monophosphate + Cu2+ + 2 MoaD Protein with thiocarboxylate => 5 H+ + 2 MoaD Protein with carboxylate + Molybdopterin in the cytosol. Molybdopterin synthase, encoded by WP_085869268.1 and WP_085869297.1.
- ATP + H+ + MoaD Protein with carboxylate => MoaD Protein with bound AMP + Diphosphate in the cytosol. Molybdopterin synthase sulfurylase, no gene assigned.
- IscS with bound sulfur + MoaD Protein with bound AMP + Nicotinamide adenine dinucleotide - reduced => AMP + IscS sulfur acceptor protein + MoaD Protein with thiocarboxylate + Nicotinamide adenine dinucleotide in the cytosol. MoaD sulfuration (nadh, assumed), no gene assigned.
- L-Cysteine + IscS sulfur acceptor protein => L-Alanine + IscS with bound sulfur in the cytosol. ISC Cysteine desulfuration, encoded by WP_085866635.1.
- ATP + H+ + Molybdopterin => Adenylated molybdopterin + Diphosphate in the cytosol. Molybdopterin adenylyltransferase (EC 2.7.7.75), encoded by WP_085869811.1.
- Molybdenum cofactor + Adenylated molybdopterin => AMP + Bis-molybdenum cofactor + Cu2+ in the cytosol. Bis-molybdenum cofactor synthase, encoded by WP_085868601.1 or WP_085869824.1.
- Bis-molybdenum cofactor + GTP + H+ => Bis-molybdopterin mono-guanine dinucleotide + Diphosphate in the cytosol. Bis-molybdopterin guanine dinucleotide synthase (single GDP), encoded by WP_085869823.1 or WP_085869827.1.
- Bis-molybdopterin mono-guanine dinucleotide + GTP + H+ => Bis-molybdopterin guanine dinucleotide + Diphosphate in the cytosol. Bis-molybdopterin guanine dinucleotide synthase, encoded by WP_085869823.1 or WP_085869827.1.
- 2 H+ + Molybdate + Adenylated molybdopterin => AMP + Cu2+ + H2O + Molybdenum cofactor in the cytosol. Molybdenum cofactor synthase, encoded by WP_085868601.1 or WP_085869824.1.
- D-Ribulose 5-phosphate => 3,4-dihydroxy-2-butanone 4-phosphate + Formate + H+ in the cytosol. 3,4-Dihydroxy-2-butanone-4-phosphate synthase (EC 4.1.99.12), encoded by WP_085868030.1 or WP_085868262.1.
- 4-(1-D-Ribitylamino)-5-aminouracil + 3,4-dihydroxy-2-butanone 4-phosphate => 6,7-Dimethyl-8-(1-D-ribityl)lumazine + 2 H2O + Phosphate in the cytosol. Riboflavin synthase (EC 2.5.1.78), no gene assigned.
- 2 6,7-Dimethyl-8-(1-D-ribityl)lumazine => 4-(1-D-Ribitylamino)-5-aminouracil + Riboflavin in the cytosol. Riboflavin synthase (EC 2.5.1.9), encoded by WP_085868029.1 or WP_085868031.1.
- H+ + Nicotinamide adenine dinucleotide phosphate - reduced + Riboflavin => Nicotinamide adenine dinucleotide phosphate + Reduced riboflavin in the cytosol. Flavin reductase (EC 1.5.1.41), encoded by WP_085869627.1.
- H+ + Nicotinamide adenine dinucleotide - reduced + Riboflavin => Nicotinamide adenine dinucleotide + Reduced riboflavin in the cytosol. Flavin reductase (NAD) (EC 1.5.1.41), encoded by WP_085869627.1.
- ATP + Riboflavin => ADP + FMN + H+ in the cytosol. Riboflavin kinase (EC 2.7.1.26), encoded by WP_085869533.1.
- ATP + FMN + H+ => Flavin adenine dinucleotide oxidized + Diphosphate in the cytosol. FMN adenylyltransferase (EC 2.7.7.2), encoded by WP_085869533.1.
- FMN + H+ + Nicotinamide adenine dinucleotide - reduced => Reduced FMN + Nicotinamide adenine dinucleotide in the cytosol. FMN reductase (EC 1.5.1.42), encoded by WP_085868251.1.
- D-Erythrose 4-phosphate + H2O + Nicotinamide adenine dinucleotide <=> 4-Phospho-D-erythronate + 2 H+ + Nicotinamide adenine dinucleotide - reduced in the cytosol. Erythrose 4-phosphate dehydrogenase (EC 1.2.1.72), encoded by WP_085866717.1 or WP_085866718.1.
- 4-Phospho-D-erythronate + Nicotinamide adenine dinucleotide <=> H+ + Nicotinamide adenine dinucleotide - reduced + 2-Oxo-3-hydroxy-4-phosphobutanoate in the cytosol. Erythronate 4-phosphate (4per) dehydrogenase (EC 1.1.1.290), encoded by WP_085867876.1.
- ATP + GDP => AMP + H+ + Guanosine 3',5'-bis(diphosphate) in the cytosol. GDP diphosphokinase (EC 2.7.6.5), encoded by WP_085867903.1.
- H2O + Guanosine 3',5'-bis(diphosphate) => GDP + Diphosphate in the cytosol. Guanosine-3',5'-bis(diphosphate) 3'-diphosphatase (EC 3.1.7.2), encoded by WP_085867903.1.
- Reduced glutathione + H2O => Cys-Gly + L-Glutamate in the periplasm. Glutathione hydralase (periplasmic) (EC 3.4.19, 3.4.19.13), no gene assigned.
- GTP + H2O => 2-Amino-4-hydroxy-6-(erythro-1,2,3-trihydroxypropyl)dihydropteridine triphosphate + Formate + H+ in the cytosol. GTP cyclohydrolase I (EC 3.5.4.16), encoded by WP_085868618.1.
- 2-Amino-4-hydroxy-6-(erythro-1,2,3-trihydroxypropyl)dihydropteridine triphosphate + H2O => Dihydroneopterin monophosphate + H+ + Diphosphate in the cytosol. Dihydroneopterin triphosphate pyrophosphatase (EC 3.6.1.67), encoded by WP_043872283.1 or WP_085867630.1 or WP_085867848.1 or WP_085867883.1 or WP_085869131.1.
- Dihydroneopterin monophosphate + H2O => Dihydroneopterin + Phosphate in the cytosol. Dihydroneopterin monophosphate dephosphorylase (EC 3.6.1.-), encoded by WP_043872283.1 or WP_085867848.1 or WP_085867883.1 or WP_085869131.1.
- Dihydroneopterin <=> 6-hydroxymethyl dihydropterin + Glycolaldehyde in the cytosol. Dihydroneopterin aldolase reversible (EC 4.1.2.25), encoded by WP_085868607.1.
- 6-hydroxymethyl dihydropterin + ATP => 6-hydroxymethyl-dihydropterin pyrophosphate + AMP + H+ in the cytosol. 6-hydroxymethyl-dihydropterin pyrophosphokinase (EC 2.7.6.3), no gene assigned.
- GTP + 3 H2O => 2,5-Diamino-6-(ribosylamino)-4-(3H)-pyrimidinone 5'-phosphate + Formate + 2 H+ + Diphosphate in the cytosol. GTP cyclohydrolase II (25drapp) (EC 3.5.4.25), encoded by WP_085868030.1 or WP_085868262.1.
- 2,5-Diamino-6-(ribosylamino)-4-(3H)-pyrimidinone 5'-phosphate + H+ + H2O => 5-Amino-6-(5'-phosphoribosylamino)uracil + Ammonium in the cytosol. Diaminohydroxyphosphoribosylaminopryrimidine deaminase (25drapp) (EC 3.5.4.26), encoded by WP_085868026.1.
- 5-Amino-6-(5'-phosphoribosylamino)uracil + H+ + Nicotinamide adenine dinucleotide phosphate - reduced => 5-Amino-6-(5'-phosphoribitylamino)uracil + Nicotinamide adenine dinucleotide phosphate in the cytosol. 5-amino-6-(5-phosphoribosylamino)uracil reductase (EC 1.1.1.193), encoded by WP_085868026.1.
- 5-Amino-6-(5'-phosphoribitylamino)uracil + H2O => 4-(1-D-Ribitylamino)-5-aminouracil + Phosphate in the cytosol. Pyrimidine phosphatase (EC 3.1.3.-), no gene assigned.
- ATP + GTP => AMP + Guanosine 3'-diphosphate 5'-triphosphate + H+ in the cytosol. GTP diphosphokinase (EC 2.7.6.5), encoded by WP_085867903.1.
- Guanosine 3'-diphosphate 5'-triphosphate + H2O => GTP + Diphosphate in the cytosol. Guanosine 3'-diphosphate 5'-triphosphate 3'-diphosphatase (EC 3.1.7.2), encoded by WP_085867903.1.
- 4-Methyl-5-(2-hydroxyethyl)-thiazole + ATP => 4-Methyl-5-(2-phosphoethyl)-thiazole + ADP + H+ in the cytosol. Hydroxyethylthiazole kinase (EC 2.7.1.50), no gene assigned.
- 2-Methyl-4-amino-5-hydroxymethylpyrimidine diphosphate + 4-Methyl-5-(2-phosphoethyl)-thiazole + H+ => Diphosphate + Thiamin monophosphate in the cytosol. Thiamine-phosphate diphosphorylase (EC 2.5.1.3), encoded by WP_085868293.1.
- ATP + Thiamin monophosphate => ADP + Thiamine diphosphate in the cytosol. Thiamine-phosphate kinase (EC 2.7.4.16), no gene assigned.
- 4-Amino-5-hydroxymethyl-2-methylpyrimidine + ATP => 4-Amino-2-methyl-5-phosphomethylpyrimidine + ADP + H+ in the cytosol. Hydroxymethylpyrimidine kinase (ATP) (EC 2.7.1.49), encoded by WP_085868289.1.
- 4-Amino-2-methyl-5-phosphomethylpyrimidine + ATP => 2-Methyl-4-amino-5-hydroxymethylpyrimidine diphosphate + ADP in the cytosol. Phosphomethylpyrimidine kinase (EC 2.7.4.7), encoded by WP_085868289.1.
- Chorismate <=> Isochorismate in the cytosol. Isochorismate synthase (EC 5.4.4.2), no gene assigned.
- H+ + Octanoyl-ACP (n-C8:0ACP) => Acyl carrier protein + Octanoate (protein bound) in the cytosol. Lipoyl(octanoyl) transferase, encoded by WP_085868210.1.
- [4Fe-4S] iron-sulfur cluster + 2 S-Adenosyl-L-methionine + H+ + Nicotinamide adenine dinucleotide + Octanoate (protein bound) => [2Fe-2S] iron-sulfur cluster + 2 5'-Deoxyadenosine + 2 Fe2+ + Lipoate (protein bound) + 2 L-Methionine + Nicotinamide adenine dinucleotide - reduced in the cytosol. Lipoate synthase, encoded by WP_085867212.1.
- [2Fe-2S] iron-sulfur cluster + S-Adenosyl-L-methionine + Dethiobiotin => [2Fe-1S] desulfurated iron-sulfur cluster + Biotin + 5'-Deoxyadenosine + H+ + L-Methionine in the cytosol. Biotin synthase, encoded by WP_085868485.1.
- [2Fe-1S] desulfurated iron-sulfur cluster + ATP + H2O + SufBCD scaffold complex + SufSE with bound sulfur => ADP + 5 H+ + Phosphate + SufBCD with bound [2Fe-2S] cluster + SufSE sulfur acceptor complex in the cytosol. SUF [2Fe-2S] regeneration, encoded by WP_085866625.1 and WP_085866628.1 and WP_085866629.1 and WP_085866634.1 and WP_085866761.1.
- ATP + Flavin adenine dinucleotide reduced + 2 Fe2+ + H2O + SufBCD with bound [2Fe-2S] cluster + 2 SufSE with bound sulfur => ADP + Flavin adenine dinucleotide oxidized + 7 H+ + Phosphate + SufBCD with two bound [2Fe-2S] clusters + 2 SufSE sulfur acceptor complex in the cytosol. SUF [2Fe-2S] Synthesis II, no gene assigned.
- Flavin adenine dinucleotide reduced + 2 H+ + SufBCD with two bound [2Fe-2S] clusters => Flavin adenine dinucleotide oxidized + SufBCD with bound [4Fe-4S] cluster in the cytosol. SUF [4Fe-4S] Reduction, encoded by WP_085866628.1 and WP_085866629.1 and WP_085866634.1.
- 4 H+ + SufBCD with bound [4Fe-4S] cluster => [4Fe-4S] iron-sulfur cluster + SufBCD scaffold complex in the cytosol. SUF [4Fe-4S] Transfer, encoded by WP_085866628.1 and WP_085866629.1 and WP_085866634.1 and WP_085867501.1.
- L-Cysteine + SufSE sulfur acceptor complex => L-Alanine + SufSE with bound sulfur in the cytosol. SUF Cysteine desulfuration, encoded by WP_085866625.1 and WP_085866761.1.
- 4 H+ + SufBCD with bound [2Fe-2S] cluster => [2Fe-2S] iron-sulfur cluster + SufBCD scaffold complex in the cytosol. SUF [2Fe-2S] Transfer, encoded by WP_085866628.1 and WP_085866629.1 and WP_085866634.1 and WP_085867501.1.
- 3-Methyl-2-oxobutanoate + H2O + 5,10-Methylenetetrahydrofolate => 2-Dehydropantoate + 5,6,7,8-Tetrahydrofolate in the cytosol. 3-methyl-2-oxobutanoate hydroxymethyltransferase (EC 2.1.2.11), encoded by WP_085868867.1.
- 2-Dehydropantoate + H+ + Nicotinamide adenine dinucleotide phosphate - reduced => Nicotinamide adenine dinucleotide phosphate + (R)-Pantoate in the cytosol. 2-dehydropantoate 2-reductase (EC 1.1.1.169), encoded by WP_085868225.1 or WP_085869140.1.
- H2O + Nicotinamide adenine dinucleotide => AMP + 2 H+ + NMN in the cytosol. NAD diphosphatase (EC 3.6.1.9), encoded by WP_085866620.1 or WP_085868529.1.
- H2O + NMN => H+ + Nicotinamide + Alpha-D-Ribose 5-phosphate in the cytosol. NMN nucleosidase (EC 3.2.2.14), no gene assigned.
- H2O + Nicotinamide => Nicotinate + Ammonium in the cytosol. Nicotinamidase (EC 3.5.1.19), encoded by WP_085867895.1 or WP_085869439.1.
- ATP + H2O + Nicotinate + 5-Phospho-alpha-D-ribose 1-diphosphate => ADP + Nicotinate D-ribonucleotide + Phosphate + Diphosphate in the cytosol. Nicotinic acid mononucleotide pyrophosphorylase (EC 6.3.4.21), encoded by WP_085867893.1.
- ATP + Nicotinamide adenine dinucleotide => ADP + H+ + Nicotinamide adenine dinucleotide phosphate in the cytosol. NAD kinase (EC 2.7.1.23), encoded by WP_085868546.1.
- ATP + Deamino-NAD+ + Ammonium => AMP + H+ + Nicotinamide adenine dinucleotide + Diphosphate in the cytosol. NAD synthase (nh3) (EC 6.3.1.5), encoded by WP_085866988.1.
- ATP + N Ribosylnicotinamide C11H15N2O5 => ADP + H+ + NMN in the cytosol. Ribosylnicotinamide kinase (EC 2.7.1.22), encoded by WP_085868509.1.
- 2-Succinyl-6-hydroxy-2,4-cyclohexadiene-1-carboxylate => H2O + O-Succinylbenzoate in the cytosol. O-succinylbenzoate-CoA synthase (EC 4.2.1.113), no gene assigned.
- ATP + Coenzyme A + O-Succinylbenzoate => AMP + Diphosphate + O-Succinylbenzoyl-CoA in the cytosol. O-succinylbenzoate-CoA ligase (EC 6.2.1.26), encoded by WP_085867045.1.
- H+ + O-Succinylbenzoyl-CoA => 1,4-dihydroxy-2-napthoyl-CoA + H2O in the cytosol. 1,4-dihydroxy-2-napthoyl-CoA synthase, no gene assigned.
- 1,4-dihydroxy-2-napthoyl-CoA + H2O => Coenzyme A + 1,4-Dihydroxy-2-naphthoate + H+ in the cytosol. 1,4-dihydroxy-2-napthoyl-CoA thioesterase, encoded by WP_085869776.1.
- ATP + Thiamin => ADP + H+ + Thiamin monophosphate in the cytosol. Thiamine kinase (EC 2.7.1.89), encoded by WP_085867544.1.

Genes: WP_085869576.1, WP_085867372.1, WP_085868712.1, WP_085868585.1, WP_085867542.1, WP_085868780.1, WP_085869719.1, WP_085868026.1, WP_085868616.1, WP_085868014.1, WP_085868601.1, WP_085869824.1, WP_085869823.1, WP_085869827.1, WP_085868485.1, WP_085870061.1, WP_085867774.1, WP_085868600.1, WP_085868577.1, WP_085867594.1, WP_085869139.1, WP_085868030.1, WP_085868262.1, WP_085868359.1, WP_085869776.1, WP_085868607.1, WP_085868606.1, WP_085869736.1, WP_085870062.1, WP_085867986.1, WP_085869903.1, WP_043872283.1, WP_085867848.1, WP_085867883.1, WP_085869131.1, WP_085867630.1, WP_085867584.1, WP_085868225.1, WP_085869140.1, WP_085868170.1, WP_085869737.1, WP_085866717.1, WP_085866718.1, WP_085869074.1, WP_085867617.1, WP_085869627.1, WP_085869533.1, WP_085868251.1, WP_085867903.1, WP_085866615.1, WP_085866982.1, WP_085868603.1, WP_008335974.1, WP_085867076.1, WP_085868886.1, WP_085868618.1, WP_085869800.1, WP_085869581.1, WP_085869129.1, WP_085868289.1, WP_085868942.1, WP_085866635.1, WP_085868210.1, WP_085867212.1, WP_085866747.1, WP_085867203.1, WP_085868867.1, WP_085869811.1, WP_085869268.1, WP_085869297.1, WP_085866620.1, WP_085868529.1, WP_085868546.1, WP_085866988.1, WP_085867893.1, WP_085867895.1, WP_085869439.1, WP_085868013.1, WP_085867543.1, WP_085868866.1, WP_085866842.1, WP_085867876.1, WP_085868814.1, WP_085867191.1, WP_085868878.1, WP_085866712.1, WP_085867587.1, WP_085870006.1, WP_085866719.1, WP_085868015.1, WP_085868029.1, WP_085868031.1, WP_085868509.1, WP_085866625.1, WP_085866628.1, WP_085866629.1, WP_085866634.1, WP_085866761.1, WP_085867501.1, WP_085869068.1, WP_085867529.1, WP_085867045.1, WP_085867544.1, WP_085868293.1, WP_085868172.1, WP_085866689.1, WP_085869128.1